MapMan bin: Cell cycle organisation > DNA replication > elongation > DNA-tracking platform > PCNA sliding clamp loader complex > component RFC5
Species: Capsicum annuum
Database: MapMan bin assignment (PLAZA 5.0)
Identifier: 13.2.3.4.2.5
Parent bin: Cell cycle organisation > DNA replication > elongation > DNA-tracking platform > PCNA sliding clamp loader complex

Genes assigned to this bin (1):
- CAN.G643.3
